Phenylalanine, tyrosine and tryptophan biosynthesis in Cynoglossus semilaevis
Subsystem of 244447 (GEMsforTrophicLevels), a genome-scale metabolic model of Cynoglossus semilaevis. It holds 157 reactions and 190 genes.

reaction | equation | compartment | EC | gene rule | PMID
HMR_3940 | O2 + phenylalanine + tetrahydrobiopterin => dihydrobiopterin + H2O + tyrosine | cytosol | 1.14.16.1 | pah | 3298976, 4074362
L-Tyrosine, Tetrahydrobiopterin:Oxygen Oxidoreductase (3-Hydroxylating) | O2 + tetrahydrobiopterin + tyrosine => dihydrobiopterin + H2O + L-dopa | cytosol | 1.14.16.2 | th | -
HMR_6730 | L-dopa + SAM => 3-O-methyldopa + H+ + SAH | cytosol | 2.1.1.6 | LOC103390712 or lrrc51 or tomt | 12075857
HMR_6731 | H+ + L-dopa => CO2 + dopamine | cytosol | 4.1.1.28 | ddc | -
HMR_6734 | H2O + salsolinol <=> acetaldehyde + dopamine | cytosol | - | - | 8891913, 10556560
HMR_6765 | 3-methoxytyramine + acetaldehyde <=> H2O + N-methylsalsolinol | cytosol | - | - | 8891913, 10556560
HMR_6738 | H2O + salsolinol-1-carboxylate <=> dopamine + pyruvate | cytosol | - | - | 10556560, 8891914
HMR_6741 | ascorbate + dopamine + O2 => dehydroascorbic acid + H2O + noradrenaline | cytosol | 1.14.17.1 | dbh | -
HMR_6742 | 4,6,7-trihydroxy-1,2,3,4-tetrahydroisoquinoline + H2O <=> formaldehyde + noradrenaline | cytosol | - | - | 8891913
HMR_6712 | 1,2,3,4-tetrahydro-beta-carboline + H2O <=> formaldehyde + tryptamine | cytosol | - | - | 8891913
HMR_6744 | H+ + H2O + N-methyl-4,6,7-trihydroxy-1,2,3,4-tetrahydroisoquinoline <=> adrenaline + formaldehyde | cytosol | - | - | 8891913
HMR_6745 | adrenaline + H2O + O2 => 3,4-dihydroxymandelaldehyde + H2O2 + methylamine | cytosol | 1.4.3.4 | maoa | -
HMR_6753 | 3,4-dihydroxymandelaldehyde + H2O + NAD+ => 3,4-dihydroxymandelate + 2 H+ + NADH | cytosol | 1.2.1.5 | aldh3a2a or aldh1a3 or aldh9a1b or ENSCSEG00000013193 or aldh3b1 or aldh3b4 or aldh3a2b | 10424772, 11958479, 3466164
Catechol O-Methyltransferase | 3,4-dihydroxymandelate + SAM <=> H+ + SAH + vanillylmandelate | cytosol | 2.1.1.6 | LOC103390712 or lrrc51 or tomt | -
HMR_6754 | 3,4-dihydroxymandelaldehyde + H2O + NADP+ => 3,4-dihydroxymandelate + 2 H+ + NADPH | cytosol | 1.2.1.5 | aldh3a2a or aldh1a3 or aldh9a1b or ENSCSEG00000013193 or aldh3b1 or aldh3b4 or aldh3a2b | 11790142, 12604221
HMR_6756 | 3,4-dihydroxymandelaldehyde + H+ + NADH <=> 3,4-dihydroxyphenylethyleneglycol + NAD+ | cytosol | 1.1.1.1 | LOC103379262 or LOC103390640 or adhfe1 | -
HMR_6757 | 3,4-dihydroxyphenylethyleneglycol + SAM => 3-methoxy-4-hydroxyphenylethyleneglycol + H+ + SAH | cytosol | 2.1.1.6 | LOC103390712 or lrrc51 or tomt | -
HMR_6746 | adrenaline + SAM => H+ + L-metanephrine + SAH | cytosol | 2.1.1.6 | LOC103390712 or lrrc51 or tomt | -
L-Metanephrine:Oxygen Oxidoreductase (Deaminating) (Flavin-Containing) | H2O + L-metanephrine + O2 => 3-methoxy-4-hydroxyphenylglycolaldehyde + H2O2 + methylamine | cytosol | 1.4.3.4 | maoa | -
HMR_6748 | 3-methoxy-4-hydroxyphenylglycolaldehyde + H2O + NAD+ => 2 H+ + NADH + vanillylmandelate | cytosol | 1.2.1.5 | aldh3a2a or aldh1a3 or aldh9a1b or ENSCSEG00000013193 or aldh3b1 or aldh3b4 or aldh3a2b | 17379813, 18621017
HMR_6749 | 3-methoxy-4-hydroxyphenylglycolaldehyde + H2O + NADP+ => 2 H+ + NADPH + vanillylmandelate | cytosol | 1.2.1.5 | aldh3a2a or aldh1a3 or aldh9a1b or ENSCSEG00000013193 or aldh3b1 or aldh3b4 or aldh3a2b | 17379813, 18621017
HMR_6818 | adrenaline + O2 => adrenochrome + H+ + 2 H2O | cytosol | - | - | -
HMR_6819 | adrenochrome-O-semiquinone + H+ + NADP+ <=> adrenochrome + NADPH | cytosol | 1.6.5.5 | cryz | 9164836
HMR_6820 | 5-S-glutathionyl-adrenochrome hydroquinone <=> adrenochrome + GSH | cytosol | 2.5.1.18 | gstz1 or gstr or LOC103387677 or LOC103383009 or mgst1.1 or mgst3a or LOC103387930 | 9164836, 9038184
HMR_6723 | 3-hydroxykynurenine-O-beta-D-glucoside + GSH <=> glutathionyl-3-hydroxykynurenine glucoside + H2O | cytosol | 2.5.1.18 | gstz1 or gstr or LOC103387677 or LOC103383009 or mgst1.1 or mgst3a or LOC103387930 | 10409626
HMR_6811 | 5-S-glutathionyl-dopamine <=> dopamine-O-quinone + GSH | cytosol | 2.5.1.18 | gstz1 or gstr or LOC103387677 or LOC103383009 or mgst1.1 or mgst3a or LOC103387930 | 9164836, 10903891
HMR_6813 | dopamine-O-quinone + H2O2 => dopaminochrome + H+ + 2 H2O | cytosol | 1.11.1.7, 1.11.1.8, 1.11.2.2 | tpo or mpx or epx or ENSCSEG00000012719 | -
HMR_6814 | aminochrome-O-semiquinone + NADP+ <=> dopaminochrome + NADPH | cytosol | 1.6.5.5 | cryz | -
HMR_6815 | 5-S-glutathionyl-aminochrome reduced <=> dopaminochrome + GSH | cytosol | 2.5.1.18 | gstz1 or gstr or LOC103387677 or LOC103383009 or mgst1.1 or mgst3a or LOC103387930 | 9503014, 8307579, 9480897, 2034681, 2345169, 8276420, 8473333, 1885604, 7587384, 8617495, 7789971, 9396740, 9417084, 8703034, 9278457, 10783391, 12618591, 12042665, 12720545, 14742434
HMR_6817 | dopaminochrome + H+ + NADPH <=> leukoaminochrome + NADP+ | cytosol | 1.6.5.5 | cryz | 9164836
HMR_6824 | 5-S-glutathionyl-noradrenochrome hydroquinone <=> GSH + noradrenochrome | cytosol | 2.5.1.18 | gstz1 or gstr or LOC103387677 or LOC103383009 or mgst1.1 or mgst3a or LOC103387930 | 9038184, 9164836
HMR_6883 | 5-S-glutathionyl-L-dopa <=> GSH + L-dopaquinone | cytosol | 2.5.1.18 | gstz1 or gstr or LOC103387677 or LOC103383009 or mgst1.1 or mgst3a or LOC103387930 | 10903891
HMR_6886 | 5-S-glutathionyl-dopachrome hydroquinone <=> GSH + L-dopachrome | cytosol | 2.5.1.18 | gstz1 or gstr or LOC103387677 or LOC103383009 or mgst1.1 or mgst3a or LOC103387930 | 10903891
HMR 6876 | 2-carboxy-2,3-dihydro-5,6-dihydroxyindole + L-dopaquinone <=> L-dopa + L-dopachrome | cytosol | - | - | 11744399
HMR_6878 | 5-(S-L-cysteinyl)-dopaquinone + L-dopa <=> 5-S-cysteinyldopa + L-dopaquinone | cytosol | - | - | 10903891
HMR_6877 | 5-S-cysteinyldopa <=> cysteine + L-dopaquinone | cytosol | - | - | 8931873, 8819121
HMR_6875 | 2-carboxy-2,3-dihydro-5,6-dihydroxyindole + H+ <=> L-dopaquinone | cytosol | - | - | 11744399
HMR_6880 | 1,4-benzothiazine-O-quinonimine + 5-S-cysteinyldopa <=> 3,4-dihydro-1,4-benzothiazine-3-carboxylate + 5-(S-L-cysteinyl)-dopaquinone | cytosol | - | - | 10490271, 10806337
HMR_6881 | 3,4-dihydro-1,4-benzothiazine-3-carboxylate => benzothiazine + CO2 + H+ | cytosol | - | - | 10806337, 10490271
HMR_6882 | 3,5-dihydroxy-3,4-dihydro-1,4-benzothiazine <=> benzothiazine + H2O | cytosol | - | - | 10806337, 10490271
HMR_6879 | 1,4-benzothiazine-O-quinonimine + H+ + H2O <=> 5-(S-L-cysteinyl)-dopaquinone | cytosol | - | - | 10490271, 10806337
HMR_6885 | L-dopachrome + NADPH <=> dopachrome-O-semiquinone + H+ + NADP+ | cytosol | 1.6.5.5 | cryz | 12582999, 10903891
HMR_6888 | L-dopachrome => 5,6-dihydroxyindole-2-carboxylate | cytosol | 5.3.3.12 | dct | -
HMR_6889 | 5,6-dihydroxyindole-2-carboxylate + O2 => 5,6-indolequinone-2-carboxylate + H2O2 | cytosol | 1.1.3.-, 1.14.18.1 | tyrp1b or LOC103390683 or LOC103395402 or tyr | 11171088
HMR_6823 | H+ + NADP+ + noradrenochrome-O-semiquinone <=> NADPH + noradrenochrome | cytosol | 1.6.5.5 | cryz | 9164836
HMR_6807 | 6,7-dihydroxy-1,2,3,4-tetrahydroisoquinoline + H2O <=> dopamine + formaldehyde | cytosol | - | - | 8891913
HMR_6758 | dopamine + H2O + O2 => 3,4-dihydroxyphenylacetaldehyde + H+ + H2O2 + NH3 | cytosol | 1.4.3.4, 1.4.3.6, 1.4.3.21, 1.4.3.22 | maoa or aoc1 or LOC103393526 | -
HMR_6759 | 3,4-dihydroxyphenylacetaldehyde + dopamine <=> H2O + norlaudanosoline | cytosol | 4.2.1.78 | - | 8891913, 10556560
HMR_6760 | 3,4-dihydroxyphenylacetaldehyde + H2O + NAD+ => 3,4-dihydroxyphenylacetate + 2 H+ + NADH | cytosol | 1.2.1.5 | aldh3a2a or aldh1a3 or aldh9a1b or ENSCSEG00000013193 or aldh3b1 or aldh3b4 or aldh3a2b | -
HMR_6762 | 3,4-dihydroxyphenylacetate + SAM => H+ + homovanillate + SAH | cytosol | 2.1.1.6 | LOC103390712 or lrrc51 or tomt | -
HMR_6761 | 3,4-dihydroxyphenylacetaldehyde + H2O + NADP+ => 3,4-dihydroxyphenylacetate + 2 H+ + NADPH | cytosol | 1.2.1.5 | aldh3a2a or aldh1a3 or aldh9a1b or ENSCSEG00000013193 or aldh3b1 or aldh3b4 or aldh3a2b | -
HMR_6763 | dopamine + SAM => 3-methoxytyramine + H+ + SAH | cytosol | 2.1.1.6 | LOC103390712 or lrrc51 or tomt | -
HMR_6764 | 3-methoxytyramine + H2O + O2 => 3-methoxy-4-hydroxyphenylacetaldehyde + H+ + H2O2 + NH3 | cytosol | 1.4.3.4 | maoa | -
HMR_6766 | 3-methoxy-4-hydroxyphenylacetaldehyde + H2O + NAD+ => 2 H+ + homovanillate + NADH | cytosol | 1.2.1.5 | aldh3a2a or aldh1a3 or aldh9a1b or ENSCSEG00000013193 or aldh3b1 or aldh3b4 or aldh3a2b | 17379813, 18621017
HMR_6767 | 3-methoxy-4-hydroxyphenylacetaldehyde + H2O + NADP+ => 2 H+ + homovanillate + NADPH | cytosol | 1.2.1.5 | aldh3a2a or aldh1a3 or aldh9a1b or ENSCSEG00000013193 or aldh3b1 or aldh3b4 or aldh3a2b | 1898068
HMR_6808 | dopamine + H2O2 => dopamine-O-quinone + 2 H2O | cytosol | 1.11.1.7 | pxdn or mpx or epx or ENSCSEG00000012719 | 9164836
HMR_6713 | H2O + O2 + tryptamine => H+ + H2O2 + indole-3-acetaldehyde + NH3 | cytosol | 1.4.3.4, 1.4.3.22 | maoa or aoc1 | -
HMR_6714 | H2O + indole-3-acetaldehyde + NAD+ => 2 H+ + indoleacetate + NADH | cytosol | 1.2.1.3 | LOC103398401 or aldh3a2a or LOC103377642 or LOC103388719 or aldh9a1b or aldh7a1 or aldh3a2b | -
HMR_6715 | indoleacetate + SAM => methyl-indole-3-acetate + SAH | cytosol | 2.1.1.6 | LOC103390712 or lrrc51 or tomt | 8527006
HMR_6743 | noradrenaline + SAM => adrenaline + H+ + SAH | cytosol | 2.1.1.28 | pnmt | -
HMR_6750 | noradrenaline + SAM => H+ + normetanephrine + SAH | cytosol | 2.1.1.6 | LOC103390712 or lrrc51 or tomt | -
HMR_6751 | H2O + normetanephrine + O2 => 3-methoxy-4-hydroxyphenylglycolaldehyde + H+ + H2O2 + NH3 | cytosol | 1.4.3.4 | maoa | -
HMR_6752 | H2O + noradrenaline + O2 => 3,4-dihydroxymandelaldehyde + H+ + H2O2 + NH3 | cytosol | 1.4.3.4 | maoa | -
HMR_6822 | noradrenaline => 5 H+ + noradrenochrome | cytosol | - | - | -
L-Tyrosine:Oxygen Oxidoreductase | 2 H+ + O2 + tyrosine => H2O + L-dopa | cytosol | 1.14.18.1 | LOC103395402 or tyr | -
HMR_6768 | AKG + tyrosine => 4-hydroxyphenylpyruvate + glutamate | cytosol | 2.6.1.1, 2.6.1.5, 2.6.1.57 | tat or LOC103378881 or got1 or LOC103383201 | 15865, 3207426, 4396841, 7719646, 7999802
HMR_6771 | 4-hydroxyphenylpyruvate => 2-hydroxy-3-(4-hydroxyphenyl)propenoate | cytosol | 5.3.2.1 | mif | -
HMR_6772 | 4-hydroxyphenylpyruvate + O2 => CO2 + homogentisate | cytosol | 1.13.11.27 | LOC103396905 or LOC103398068 | 2014797, 3037254, 4627454
HMR_6774 | homogentisate + O2 => 4-maleylacetoacetate + H+ | cytosol | 1.13.11.5 | hgd | 7705358, 9244427
HMR_6776 | 4-maleylacetoacetate => fumarylacetoacetate | cytosol | 5.2.1.2 | gstz1 | -
HMR_6778 | fumarylacetoacetate + H2O => acetoacetate + fumarate + H+ | cytosol | 3.7.1.2 | fah | 8364576
(R)-4-Hydroxyphenyllactate Dehydrogenase | 4-hydroxyphenylpyruvate + H+ + NADH => 4-hydroxyphenyllactate + NAD+ | cytosol | 1.1.1.222, 1.1.1.237 | - | -
HMR_6783 | 4-hydroxyphenyllactate => 4-coumarate + H2O | cytosol | - | - | -
HMR_6784 | 4-coumarate + ATP + CoA => 4-coumaroyl-CoA + AMP + PPi | cytosol | 6.2.1.12 | - | -
HMR 6785 | 4-coumaroyl-CoA + CoA + H2O + NAD+ => 4-hydroxybenzoyl-CoA + acetyl-CoA + H+ + NADH | cytosol | - | - | -
4-Hydroxybenzoyl Coenzyme A Hydrolase | 4-hydroxybenzoyl-CoA + H2O => 4-hydroxybenzoate + CoA + H+ | cytosol | 3.1.2.23 | - | -
HMR_4222 | 4-hydroxy-2-quinolinecarboxylic acid + glutamate + H2O <=> AKG + kynurenine | cytosol | 2.6.1.7 | aadat or LOC103376809 or kyat1 | 10756023
HMR_4244 | 3-hydroxy-L-kynurenine + AKG => 4-(2-amino-3-hydroxyphenyl)-2,4-dioxobutanoate + glutamate | cytosol | 2.6.1.7 | aadat or LOC103376809 or kyat1 | 1017797
HMR_4245 | 4-(2-amino-3-hydroxyphenyl)-2,4-dioxobutanoate => H2O + xanthurenate | cytosol | - | - | 18124509, 6027578
HMR_4246 | 3-hydroxy-L-kynurenine + AKG <=> glutamate + H2O + xanthurenate | cytosol | 2.6.1.7 | aadat or LOC103376809 or kyat1 | 10559215, 8908429
HMR_6722 | 3-hydroxykynurenine-O-beta-D-glucoside + AKG <=> glutamate + H2O + xanthurenate-8-O-beta-D-glucoside | cytosol | 2.6.1.- | ENSCSEG00000012202 | 10409626
HMR_6725 | AKG + phenylalanine <=> glutamate + phenylpyruvate | cytosol | 2.6.1.1, 2.6.1.5, 2.6.1.57 | tat or LOC103378881 or got1 or LOC103383201 | -
HMR_6726 | O2 + phenylpyruvate => 2-hydroxyphenylacetate + CO2 | cytosol | 1.13.11.27 | LOC103396905 or LOC103398068 | -
HMR_6727 | phenylpyruvate => 2-hydroxy-3-phenylpropenoate | cytosol | 5.3.2.1 | mif | -
HMR_4248 | H+ + oxo-xanthurenate <=> xanthurenate | cytosol | - | - | 8986443, 8908429
HMR_4220 | 3-hydroxy-L-kynurenine + H2O + NADP+ <=> H+ + kynurenine + NADPH + O2 | cytosol | 1.14.13.9 | kmo | -
HMR_4224 | H2O + kynurenine => alanine + anthranilate + H+ | cytosol | 3.7.1.3 | kynu | 12850267, 2243296, 2732805, 377059, 501446, 6027578, 6466295
HMR_6720 | 2 H+ + kynurenine + UDP-glucuronate => 3-hydroxykynurenine-O-beta-D-glucoside + UDP | cytosol | - | - | -
HMR_6721 | 3-hydroxykynurenine-O-beta-D-glucoside + NADH => 4-(2-amino-3-hydroxyphenyl)-4-oxobutanoic acid-O-glucoside + NAD+ + NH3 | cytosol | 3.5.4.- | - | 10409626
HMR_6770 | H2O + O2 + tyrosine => 4-hydroxyphenylpyruvate + H+ + H2O2 + NH3 | cytosol | 1.4.3.2 | maoa | 15865, 3207426, 4396841, 7719646, 7999802
HMR_6787 | H+ + tyrosine => CO2 + tyramine | cytosol | 4.1.1.28 | ddc | -
HMR_6788 | SAM + tyramine => H+ + N-methyltyramine + SAH | cytosol | 2.1.1.49, 2.1.1.6 | LOC103390712 or lrrc51 or tomt | 9813302, 10552930
HMR_6802 | N-methyltyramine + SAM => H+ + hordenine + SAH | cytosol | 2.1.1.- | - | -
HMR_6803 | hordenine + O2 => H2O + N,N-dimethyldopaminequinone | cytosol | 1.14.18.1 | LOC103395402 or tyr | 10620346
HMR_6806 | 2 H+ + N,N-dimethylindoliumolate <=> N,N-dimethyldopaminequinone | cytosol | - | - | 10620346
HMR_6789 | H2O + O2 + tyramine => 4-hydroxyphenylacetaldehyde + H+ + H2O2 + NH3 | cytosol | 1.4.3.4, 1.4.3.21 | maoa or aoc1 or LOC103393526 | -
HMR_6790 | 4-hydroxyphenylacetaldehyde + H2O + NAD+ => 4-hydroxyphenylacetate + 2 H+ + NADH | cytosol | 1.2.1.5 | aldh3a2a or aldh1a3 or aldh9a1b or ENSCSEG00000013193 or aldh3b1 or aldh3b4 or aldh3a2b | -
HMR_6792 | 4-hydroxy-3-nitrophenylacetate + 2 H+ <=> 4-hydroxyphenylacetate + nitrite | cytosol | - | - | 9586954
HMR_6791 | 4-hydroxyphenylacetaldehyde + H2O + NADP+ => 4-hydroxyphenylacetate + 2 H+ + NADPH | cytosol | 1.2.1.5 | aldh3a2a or aldh1a3 or aldh9a1b or ENSCSEG00000013193 or aldh3b1 or aldh3b4 or aldh3a2b | -
L-Tyrosine, L-Dopa:Oxygen Oxidoreductase | O2 + tyrosine => H2O + L-dopaquinone | cytosol | 1.14.18.1 | LOC103395402 or tyr | -
HMR_4225 | 3-hydroxy-L-kynurenine + H2O => 3-hydroxyanthranilate + alanine | cytosol | 3.7.1.3 | kynu | -
HMR_4227 | 2 3-hydroxyanthranilate + 4 O2 => cinnavalininate + 4 H+ + 2 H2O2 + 2 O2- | cytosol | 1.11.1.6 | cat | -
HMR_4231 | 2-amino-3-carboxymuconate semialdehyde + H+ => 2-aminomuconate semialdehyde + CO2 | cytosol | 4.1.1.45 | acmsd | 12140278
HMR_4232 | 2-aminomuconate semialdehyde <=> H+ + H2O + picolinic acid | cytosol | - | - | 9291104
HMR_4233 | 2-aminomuconate semialdehyde + H2O + NAD+ => 2-aminomuconate + 2 H+ + NADH | cytosol | 1.2.1.32 | - | -
HMR_4235 | 2-aminomuconate + H2O + NADPH => 2-oxoadipate + NADP+ + NH3 | cytosol | 1.5.1.- | - | -
HMR_4242 | glutaryl-CoA + H+ + ubiquinone => CO2 + crotonyl-CoA + ubiquinol | mitochondria | 1.3.8.6 | LOC103384209 or LOC103393651 | 3081514
HMR_4243 | FAD + glutaryl-CoA + H+ => CO2 + crotonyl-CoA + FADH2 | mitochondria | 1.3.8.6 | LOC103384209 or LOC103393651 | -
HMR_6708 | 1-(1,2,3,4,5-pentahydroxypent-1-yl)-1,2,3,4-tetrahydro-beta-carboline-3-carboxylate + H2O <=> mannose + tryptophan | cytosol | - | - | 10493906
HMR_4214 | O2 + tryptophan => L-formylkynurenine | cytosol | 1.13.11.11, 1.13.11.52 | tdo2a | 10564724, 446865, 7514170
HMR_4216 | H2O + L-formylkynurenine => formate + H+ + kynurenine | cytosol | 3.5.1.49, 3.5.1.9 | afmid | -
HMR_4218 | H2O + L-formylkynurenine => alanine + formylanthranilate + H+ | cytosol | 3.7.1.3 | kynu | 11354681, 162555, 17334708, 1772066
HMR_4219 | formylanthranilate + H2O => anthranilate + formate + H+ | cytosol | 3.5.1.9 | afmid | 4140137, 4190298
HMR_6707 | H+ + tryptophan => CO2 + tryptamine | cytosol | 4.1.1.28 | ddc | -
HMR_6709 | beta-carboline + 2 H2O <=> tryptophan | cytosol | - | - | -
HMR_6710 | beta-carboline + SAM => H+ + harman + SAH | cytosol | 2.1.1.- | (prmt1 and prmt5) or tfb1m or vcpkmt or LOC103378610 or nsun5 or mettl4 or prmt9 or nsun6 or trmt13 or LOC103386925 or lcmt1 or ndufaf5 or mettl15 or prmt7 or lcmt2 or tmt1a.1 or LOC103385978 or prmt8a or eef1akmt3 or trmt10b or hemk2 or LOC103391688 or mettl13 or LOC103383701 or tarbp1 or nsun3 or mepceb or mettl21a or cmtr2 or LOC107988565 or trmt10c or rrp8 or mettl18 or tfb2m or LOC103382763 or ENSCSEG00000008581 or LOC103381511 or eef1akmt1 or trmt11 or mettl14 or mettl6 or LOC103390986 or prmt2 or fbl or mettl23 or ehmt2 or mettl22 or mettl5 or mettl8 or ftsj3 or prmt6 or carm1 or cskmt or mrm1 or eef1akmt2 or ece2b or mettl2a or bud23 or mettl16 or trmt10a or alkbh8 or ftsj1 or prmt3 or bcdin3d or emg1 or LOC103395562 or coq5 or tgs1 or tyw3 or setd6 or mrm2 or mettl17 or hemk1 | 1528988
HMR_6717 | 5-hydroxy-N-formylkynurenine + H2O => 5-hydroxykynurenine + formate + H+ | cytosol | 3.5.1.9 | afmid | -
HMR_6718 | 5-hydroxykynurenine + H+ => 5-hydroxykynurenamine + CO2 | cytosol | 4.1.1.28 | ddc | -
HMR_6719 | 5-hydroxykynurenamine + O2 => 4,6-dihydroxyquinoline + H+ + H2O2 + NH3 | cytosol | 1.4.3.4 | maoa | -
HMR_6735 | salsolinol + SAM => H+ + SAH + salsoline | cytosol | 2.1.1.6 | LOC103390712 or lrrc51 or tomt | 8891913, 10556560
HMR_6736 | salsolinol + SAM => H+ + N-methylsalsolinol + SAH | cytosol | 2.1.1.6 | LOC103390712 or lrrc51 or tomt | 10556560, 8891913
HMR_6737 | salsolinol + SAM => (R)-1,2-dimethyl-5,6-dihydroxy-tetrahydroisoquinoline + H+ + SAH | cytosol | 2.1.1.- | (prmt1 and prmt5) or tfb1m or vcpkmt or LOC103378610 or nsun5 or mettl4 or prmt9 or nsun6 or trmt13 or LOC103386925 or lcmt1 or ndufaf5 or mettl15 or prmt7 or lcmt2 or tmt1a.1 or LOC103385978 or prmt8a or eef1akmt3 or trmt10b or hemk2 or LOC103391688 or mettl13 or LOC103383701 or tarbp1 or nsun3 or mepceb or mettl21a or cmtr2 or LOC107988565 or trmt10c or rrp8 or mettl18 or tfb2m or LOC103382763 or ENSCSEG00000008581 or LOC103381511 or eef1akmt1 or trmt11 or mettl14 or mettl6 or LOC103390986 or prmt2 or fbl or mettl23 or ehmt2 or mettl22 or mettl5 or mettl8 or ftsj3 or prmt6 or carm1 or cskmt or mrm1 or eef1akmt2 or ece2b or mettl2a or bud23 or mettl16 or trmt10a or alkbh8 or ftsj1 or prmt3 or bcdin3d or emg1 or LOC103395562 or coq5 or tgs1 or tyw3 or setd6 or mrm2 or mettl17 or hemk1 | 11008878
HMR_6739 | salsolinol-1-carboxylate + SAM => H+ + SAH + salsoline-1-carboxylate | cytosol | 2.1.1.6 | LOC103390712 or lrrc51 or tomt | 8891913, 10556560
HMR_6740 | salsolinol-1-carboxylate => 1,2-dehydrosalsolinol + CO2 + 2 H+ | cytosol | 4.1.1.28 | ddc | 10556560, 8891913
HMR_6798 | 3,5,3-triiodo-L-thyronine-beta-D-glucuronoside + H+ + UDP <=> triiodothyronine + UDP-glucuronate | cytosol | 2.4.1.17 | ENSCSEG00000002606 or ENSCSEG00000002611 or ENSCSEG00000006720 or ENSCSEG00000006722 or LOC103399374 or LOC103379000 or LOC103397977 or LOC103385178 or LOC103379404 or LOC103380456 or ENSCSEG00000013291 or ugt5g1 or ENSCSEG00000014073 or LOC103392321 or ENSCSEG00000018671 or LOC103397605 or LOC103397604 or LOC103397603 or ENSCSEG00000019213 or LOC103395488 | 7263841, 8405382
Thyroxine 5'-Deiodinase | 3,3-diiodo-L-thyronine + iodide + NADP+ <=> NADPH + triiodothyronine | cytosol | 1.97.1.10, 1.97.1.11 | dio3b or ENSCSEG00000002673 or ENSCSEG00000002676 or dio1 or dio2 | -
HMR_6840 | 3,5-diiodo-L-thyronine + iodide + NADP+ <=> NADPH + triiodothyronine | cytosol | 1.97.1.10 | dio1 or dio2 | -
L-Thyroxine Iodohydrolase (Reducing) | iodide + NADP+ + triiodothyronine <=> NADPH + thyroxine | cytosol | 1.97.1.10 | dio1 or dio2 | -
HMR_6800 | 3,5,3,5-tetraiodo-L-thyronine-beta-D-glucuronoside + H+ + UDP <=> thyroxine + UDP-glucuronate | cytosol | 2.4.1.17 | ENSCSEG00000002606 or ENSCSEG00000002611 or ENSCSEG00000006720 or ENSCSEG00000006722 or LOC103399374 or LOC103379000 or LOC103397977 or LOC103385178 or LOC103379404 or LOC103380456 or ENSCSEG00000013291 or ugt5g1 or ENSCSEG00000014073 or LOC103392321 or ENSCSEG00000018671 or LOC103397605 or LOC103397604 or LOC103397603 or ENSCSEG00000019213 or LOC103395488 | 7263841, 8405382
HMR_6828 | 3,3-diiodo-L-thyronine + UDP-glucuronate => 3,3-diiodo-L-thyronine-beta-D-glucuronoside + H+ + UDP | cytosol | 2.4.1.17 | ENSCSEG00000002606 or ENSCSEG00000002611 or ENSCSEG00000006720 or ENSCSEG00000006722 or LOC103399374 or LOC103379000 or LOC103397977 or LOC103385178 or LOC103379404 or LOC103380456 or ENSCSEG00000013291 or ugt5g1 or ENSCSEG00000014073 or LOC103392321 or ENSCSEG00000018671 or LOC103397605 or LOC103397604 or LOC103397603 or ENSCSEG00000019213 or LOC103395488 | 7263841
HMR_6836 | 3,3,5-triiodo-L-thyronine-beta-D-glucuronoside + H+ + UDP <=> reverse triiodthyronine + UDP-glucuronate | cytosol | 2.4.1.17 | ENSCSEG00000002606 or ENSCSEG00000002611 or ENSCSEG00000006720 or ENSCSEG00000006722 or LOC103399374 or LOC103379000 or LOC103397977 or LOC103385178 or LOC103379404 or LOC103380456 or ENSCSEG00000013291 or ugt5g1 or ENSCSEG00000014073 or LOC103392321 or ENSCSEG00000018671 or LOC103397605 or LOC103397604 or LOC103397603 or ENSCSEG00000019213 or LOC103395488 | 1339448, 7263841, 8405382
Thyroxine 5'-Deiodinase | 3,3-diiodo-L-thyronine + iodide + NADP+ <=> NADPH + reverse triiodthyronine | cytosol | 1.97.1.10 | dio1 or dio2 | -
HMR 6838 | PAPS + reverse triiodthyronine => 3,5,3-triiodothyronine-4-sulfate + H+ + PAP | cytosol | 2.8.2.- | sult2st3 | 10199779, 9463486, 8767510, 11397879, 12039030
Steryl-Sulfatase | 3,5,3-triiodothyronine-4-sulfate + H2O => H+ + reverse triiodthyronine + sulfate | cytosol | 3.1.6.2 | sts | 3988241, 8767510, 2765556, 7263841, 11861502
HMR_6842 | 3,5-diiodo-L-thyronine-beta-D-glucuronoside + H+ + UDP <=> 3,5-diiodo-L-thyronine + UDP-glucuronate | cytosol | 2.4.1.17 | ENSCSEG00000002606 or ENSCSEG00000002611 or ENSCSEG00000006720 or ENSCSEG00000006722 or LOC103399374 or LOC103379000 or LOC103397977 or LOC103385178 or LOC103379404 or LOC103380456 or ENSCSEG00000013291 or ugt5g1 or ENSCSEG00000014073 or LOC103392321 or ENSCSEG00000018671 or LOC103397605 or LOC103397604 or LOC103397603 or ENSCSEG00000019213 or LOC103395488 | 3988241, 7263841, 8333863
HMR 6844 | 3,5-diiodo-L-thyronine + PAPS => 3,5-diiodo-L-thyronine-4-O-sulfate + H+ + PAP | cytosol | 2.8.2.- | sult2st3 | 10199779, 9463486, 8767510, 11397879, 12039030
HMR_6845 | 3,5-diiodo-L-thyronine-4-O-sulfate + H2O => 3,5-diiodo-L-thyronine + H+ + sulfate | cytosol | 3.1.6.2 | sts | 3988241, 8767510, 2765556, 7263841, 11861502
HMR_6848 | 3,5-diiodo-L-thyronine + NADPH <=> 3-monoiodo-L-thyronine + iodide + NADP+ | cytosol | 1.97.1.10 | dio1 or dio2 | -
HMR 6850 | 3-monoiodo-L-thyronine + PAPS => 3-monoiodo-L-thyronine-4-O-sulfate + H+ + PAP | cytosol | 2.8.2.- | sult2st3 | 10199779, 9463486, 8767510, 11397879, 12039030
HMR_6851 | 3-monoiodo-L-thyronine-4-O-sulfate + H2O => 3-monoiodo-L-thyronine + H+ + sulfate | cytosol | 3.1.6.2 | sts | 3988241, 8767510, 2765556, 7263841, 11861502
HMR_6830 | 3,3-diiodo-L-thyronine + UDP-glucuronate => 3,3-diiodo-L-thyronine-beta-D-glucuronoside + H+ + UDP | endoplasmic reticulum | 2.4.1.17 | ENSCSEG00000002606 or ENSCSEG00000002611 or ENSCSEG00000006720 or ENSCSEG00000006722 or LOC103399374 or LOC103379000 or LOC103397977 or LOC103385178 or LOC103379404 or LOC103380456 or ENSCSEG00000013291 or ugt5g1 or ENSCSEG00000014073 or LOC103392321 or ENSCSEG00000018671 or LOC103397605 or LOC103397604 or LOC103397603 or ENSCSEG00000019213 or LOC103395488 | 7263841
HMR_6843 | 3,5-diiodo-L-thyronine + UDP-glucuronate => 3,5-diiodo-L-thyronine-beta-D-glucuronoside + H+ + UDP | endoplasmic reticulum | 2.4.1.17 | ENSCSEG00000002606 or ENSCSEG00000002611 or ENSCSEG00000006720 or ENSCSEG00000006722 or LOC103399374 or LOC103379000 or LOC103397977 or LOC103385178 or LOC103379404 or LOC103380456 or ENSCSEG00000013291 or ugt5g1 or ENSCSEG00000014073 or LOC103392321 or ENSCSEG00000018671 or LOC103397605 or LOC103397604 or LOC103397603 or ENSCSEG00000019213 or LOC103395488 | 3988241, 7263841, 8333863
HMR_6849 | 3,5-diiodo-L-thyronine + NADPH <=> 3-monoiodo-L-thyronine + iodide + NADP+ | endoplasmic reticulum | 1.97.1.10 | dio1 or dio2 | -
HMR_6827 | 3,3-diiodo-L-thyronine + iodide + NADP+ <=> NADPH + triiodothyronine | endoplasmic reticulum | 1.97.1.10, 1.97.1.11 | dio3b or ENSCSEG00000002673 or ENSCSEG00000002676 or dio1 or dio2 | -
HMR_6799 | triiodothyronine + UDP-glucuronate => 3,5,3-triiodo-L-thyronine-beta-D-glucuronoside + H+ + UDP | endoplasmic reticulum | 2.4.1.17 | ENSCSEG00000002606 or ENSCSEG00000002611 or ENSCSEG00000006720 or ENSCSEG00000006722 or LOC103399374 or LOC103379000 or LOC103397977 or LOC103385178 or LOC103379404 or LOC103380456 or ENSCSEG00000013291 or ugt5g1 or ENSCSEG00000014073 or LOC103392321 or ENSCSEG00000018671 or LOC103397605 or LOC103397604 or LOC103397603 or ENSCSEG00000019213 or LOC103395488 | 7263841, 8405382
HMR_6841 | 3,5-diiodo-L-thyronine + iodide + NADP+ <=> NADPH + triiodothyronine | endoplasmic reticulum | 1.97.1.10 | dio1 or dio2 | -
HMR_6855 | iodide + NADP+ + triiodothyronine <=> NADPH + thyroxine | endoplasmic reticulum | 1.97.1.10 | dio1 or dio2 | -
HMR_6801 | thyroxine + UDP-glucuronate => 3,5,3,5-tetraiodo-L-thyronine-beta-D-glucuronoside + H+ + UDP | endoplasmic reticulum | 2.4.1.17 | ENSCSEG00000002606 or ENSCSEG00000002611 or ENSCSEG00000006720 or ENSCSEG00000006722 or LOC103399374 or LOC103379000 or LOC103397977 or LOC103385178 or LOC103379404 or LOC103380456 or ENSCSEG00000013291 or ugt5g1 or ENSCSEG00000014073 or LOC103392321 or ENSCSEG00000018671 or LOC103397605 or LOC103397604 or LOC103397603 or ENSCSEG00000019213 or LOC103395488 | 7263841, 8405382
HMR_6835 | 3,3-diiodo-L-thyronine + iodide + NADP+ <=> NADPH + reverse triiodthyronine | endoplasmic reticulum | 1.97.1.10 | dio1 or dio2 | -
HMR_6837 | reverse triiodthyronine + UDP-glucuronate => 3,3,5-triiodo-L-thyronine-beta-D-glucuronoside + H+ + UDP | endoplasmic reticulum | 2.4.1.17 | ENSCSEG00000002606 or ENSCSEG00000002611 or ENSCSEG00000006720 or ENSCSEG00000006722 or LOC103399374 or LOC103379000 or LOC103397977 or LOC103385178 or LOC103379404 or LOC103380456 or ENSCSEG00000013291 or ugt5g1 or ENSCSEG00000014073 or LOC103392321 or ENSCSEG00000018671 or LOC103397605 or LOC103397604 or LOC103397603 or ENSCSEG00000019213 or LOC103395488 | 1339448, 7263841, 8405382
L-Phenylalanine:Oxygen Oxidoreductase (Decarboxylating) | O2 + phenylalanine => 2-phenylacetamide + CO2 + H2O | cytosol | 1.11.1.7 | pxdn or mpx or epx or ENSCSEG00000012719 | -
2-Phenylacetamide Amidohydrolase | 2-phenylacetamide + H2O => H+ + NH3 + phenylacetate | cytosol | 3.5.1.4 | faah2b | -
HMR_8794 | ATP + CoA + phenylacetate => AMP + phenylacetyl-CoA + PPi | cytosol | - | - | -
HMR_8795 | glutamine + phenylacetyl-CoA => CoA + phenylacetylglutamine | cytosol | - | - | -
HMR_8539 | O2 + phenylalanine + tetrahydrobiopterin => 4alpha-hydroxytetrahydrobiopterin + tyrosine | cytosol | 1.14.16.1 | pah | -
HMR_6829 | 3,3-diiodo-L-thyronine + PAPS => 3,3-diiodo-L-thyronine-4-O-sulfate + H+ + PAP | cytosol | 2.8.2.- | gal3st3 or LOC103382323 or usta or gal3st2 or sult4a1 or sult2st3 or ENSCSEG00000005316 or hs6st1a or hs6st2 or LOC103377878 or LOC103389634 or chst7 or sult1st6 or LOC103376823 or ndst3 or chst10 or ndst1b or hs3st3b1a or chst8 or ENSCSEG00000013561 or chst2b or LOC103393081 or hs2st1a or LOC103387783 or gal3st4 | 10199779, 9463486, 8767510, 11397879, 12039030
HMR_6831 | 3,3-diiodo-L-thyronine-4-O-sulfate + H2O => 3,3-diiodo-L-thyronine + H+ + sulfate | cytosol | 3.1.6.2 | sts | 8767510, 2765556, 7263841, 11861502, 3988241